Organism: Populus trichocarpa
Source: MapMan bin assignment (PLAZA 5.0)

Genes assigned to this bin (3):
- LOC18098164 (cysteine protease XCP1)
- LOC7471750 (cysteine protease XCP2)
- LOC7494723 (cysteine protease XCP2)

MapMan bin: Multi-process regulation > Programmed Cell Death (PCD) system > vacuole-mediated cell death > cysteine protease (XCP)
Identifier: 27.2.4.4
Parent bin: Multi-process regulation > Programmed Cell Death (PCD) system > vacuole-mediated cell death
